Vesicle trafficking > ER export trafficking > protein cargo receptor activities
Secale cereale, MapMan bin assignment (PLAZA 5.0)

Identifier: 22.1.2
Parent bin: Vesicle trafficking > ER export trafficking
Child terms with annotated genes: Vesicle trafficking > ER export trafficking > protein cargo receptor activities > P24 GPI-anchor protein cargo receptor complex (9); Vesicle trafficking > ER export trafficking > protein cargo receptor activities > membrane protein cargo receptor (CNIH) (3)

Vesicle trafficking > ER export trafficking > protein cargo receptor activities > P24 GPI-anchor protein cargo receptor complex (9):
GWHGASIY028226, GWHGASIY027033, GWHGASIY027091, GWHGASIY021065, GWHGASIY021090, GWHGASIY033452, GWHGASIY011333, GWHGASIY038978, GWHGASIY007183

Vesicle trafficking > ER export trafficking > protein cargo receptor activities > membrane protein cargo receptor (CNIH) (3):
- GWHGASIY022057
- GWHGASIY025054
- GWHGASIY022232
